DTTP biosynthesis in Aminobacter aganoensis

Class: Pyrimidine metabolism. Proteins placed by automatic annotation (unreviewed entries).

Member: thymidylate synthase (EC 2.1.1.45). Genes: thyA (GGR00_000681, A0A7X0F4J2)
  dUMP + (6R)-5,10-methylene-5,6,7,8-tetrahydrofolate = 7,8-dihydrofolate + dTMP [RHEA:12104]
